EMBL GEMs Streptobacillus notomytis KWG2: Glycerophospholipid metabolism
Organism: Streptobacillus notomytis KWG2
51 reactions and 6 genes.
The model file names no subsystems; reactions are grouped by the subsystem or pathway that their identifiers have in BiGG, VMH, KEGG or MetaCyc, so a group may be only a fragment of its pathway.

1. 2-acyl-glycerophospho-ethanolamine acyltransferase (n-C12:0) (2AGPEAT120)
   2-Acyl-sn-glycero-3-phosphoethanolamine (n-C12:0) + ATP + Dodecanoate (n-C12:0) → AMP + Phosphatidylethanolamine (didodecanoyl, n-C12:0) + Diphosphate  (cytosol)
   Genes: WP_073507864.1

2. 2-acyl-glycerophospho-ethanolamine acyltransferase (n-C14:0) (2AGPEAT140)
   2-Acyl-sn-glycero-3-phosphoethanolamine (n-C14:0) + ATP + Tetradecanoate (n-C14:0) → AMP + Phosphatidylethanolamine (ditetradecanoyl, n-C14:0) + Diphosphate  (cytosol)
   Genes: WP_073507864.1

3. 2-acyl-glycerophospho-ethanolamine acyltransferase (n-C14:1) (2AGPEAT141)
   2-Acyl-sn-glycero-3-phosphoethanolamine (n-C14:1) + ATP + Tetradecenoate (n-C14:1) → AMP + Phosphatidylethanolamine (ditetradec-7-enoyl, n-C14:1) + Diphosphate  (cytosol)
   Genes: WP_073507864.1

4. 2-acyl-glycerophospho-ethanolamine acyltransferase (n-C16:0) (2AGPEAT160), EC 2.3.1.40
   2-Acyl-sn-glycero-3-phosphoethanolamine (n-C16:0) + ATP + Hexadecanoate (n-C16:0) → AMP + Phosphatidylethanolamine (dihexadecanoyl, n-C16:0) + Diphosphate  (cytosol)
   Genes: WP_073507864.1

5. 2-acyl-glycerophospho-ethanolamine acyltransferase (n-C18:1) (2AGPEAT181)
   2-Acyl-sn-glycero-3-phosphoethanolamine (n-C18:1) + ATP + Octadecenoate (n-C18:1) → AMP + Phosphatidylethanolamine (dioctadec-11-enoyl, n-C18:1) + Diphosphate  (cytosol)
   Genes: WP_073507864.1

6. 2-acyl-glycerophospho-glycerol acyltransferase (n-C14:0) (2AGPGAT140)
   2-Acyl-sn-glycero-3-phosphoglycerol (n-C14:0) + ATP + Tetradecanoate (n-C14:0) → AMP + Phosphatidylglycerol (ditetradecanoyl, n-C14:0) + Diphosphate  (cytosol)
   Genes: WP_073507864.1

7. 2-acyl-glycerophospho-glycerol acyltransferase (n-C14:1) (2AGPGAT141)
   2-Acyl-sn-glycero-3-phosphoglycerol (n-C14:1) + ATP + Tetradecenoate (n-C14:1) → AMP + Phosphatidylglycerol (ditetradec-7-enoyl, n-C14:1) + Diphosphate  (cytosol)
   Genes: WP_073507864.1

8. 2-acyl-glycerophospho-glycerol acyltransferase (n-C16:0) (2AGPGAT160)
   2-Acyl-sn-glycero-3-phosphoglycerol (n-C16:0) + ATP + Hexadecanoate (n-C16:0) → AMP + Phosphatidylglycerol (dihexadecanoyl, n-C16:0) + Diphosphate  (cytosol)
   Genes: WP_073507864.1

9. 2-acyl-glycerophospho-glycerol acyltransferase (n-C18:1) (2AGPGAT181)
   2-Acyl-sn-glycero-3-phosphoglycerol (n-C18:1) + ATP + Octadecenoate (n-C18:1) → AMP + Phosphatidylglycerol (dioctadec-11-enoyl, n-C18:1) + Diphosphate  (cytosol)
   Genes: WP_073507864.1

10. Acyl-(acyl carrier protein):phosphate acyltransferase (C18:0) (ACPPAT180)
   H+ + Octadecanoyl-ACP (n-C18:0ACP) + Phosphate → Acyl carrier protein + Octadecanoyl-phosphate (n-C18:0)  (cytosol)

11. Acyl-phosphate:glycerol-3-phosphate acyltransferase (C18:0) (APG3PAT180)
   Glycerol 3-phosphate + Octadecanoyl-phosphate (n-C18:0) → 1-octadecanoyl-sn-glycerol 3-phosphate + H+ + Phosphate  (cytosol)
   Genes: WP_073507730.1

12. 1-octadecanoyl-sn-glycerol 3-phosphate O-acyltransferase (n-C18:0) (AGPAT180), EC 2.3.1.51
   1-octadecanoyl-sn-glycerol 3-phosphate + Octadecanoyl-ACP (n-C18:0ACP) → Acyl carrier protein + 1,2-dioctadecanoyl-sn-glycerol 3-phosphate  (cytosol)

13. CDP-diacylglycerol synthetase (n-C18:0) (DASYN180), EC 2.7.7.41
   CTP + H+ + 1,2-dioctadecanoyl-sn-glycerol 3-phosphate → CDP-1,2-dioctadecanoylglycerol + Diphosphate  (cytosol)
   Genes: WP_073507637.1 or WP_073507723.1

14. CDP-Diacylglycerol pyrophostatase (n-C18:0) (CDAPPA180), EC 3.6.1.26
   CDP-1,2-dioctadecanoylglycerol + H2O → CMP + 2 H+ + 1,2-dioctadecanoyl-sn-glycerol 3-phosphate  (cytosol)

15. Diacylglycerol kinase (n-C12:0) (DAGK120)
   1,2-Diacyl-sn-glycerol (didodecanoyl, n-C12:0) + ATP → ADP + H+ + 1,2-didodecanoyl-sn-glycerol 3-phosphate  (cytosol)
   Genes: WP_073507998.1

16. Diacylglycerol kinase (n-C14:1) (DAGK141)
   1,2-Diacyl-sn-glycerol (ditetradec-7-enoyl, n-C14:1) + ATP → ADP + H+ + 1,2-ditetradec-7-enoyl-sn-glycerol 3-phosphate  (cytosol)
   Genes: WP_073507998.1

17. Diacylglycerol kinase (n-C16:1) (DAGK161)
   1,2-Diacyl-sn-glycerol (dihexadec-9-enoyl, n-C16:1) + ATP → ADP + H+ + 1,2-dihexadec-9-enoyl-sn-glycerol 3-phosphate  (cytosol)
   Genes: WP_073507998.1

18. CDP-diacylglycerol synthetase (n-C16:1) (DASYN161), EC 2.7.7.41
   CTP + H+ + 1,2-dihexadec-9-enoyl-sn-glycerol 3-phosphate → CDP-1,2-dihexadec-9-enoylglycerol + Diphosphate  (cytosol)
   Genes: WP_073507637.1 or WP_073507723.1

19. Phosphatidylserine syntase (n-C16:1) (PSSA161), EC 2.7.8.8
   CDP-1,2-dihexadec-9-enoylglycerol + L-Serine → CMP + H+ + Phosphatidylserine (dihexadec-9-enoyl, n-C16:1)  (cytosol)

20. Phosphatidylserine decarboxylase (n-C16:1) (PSD161), EC 4.1.1.65
   H+ + Phosphatidylserine (dihexadec-9-enoyl, n-C16:1) → CO2 + Phosphatidylethanolamine (dihexadec-9enoyl, n-C16:1)  (cytosol)

21. Diacylglycerol kinase (n-C18:0) (DAGK180)
   1,2-Diacyl-sn-glycerol (dioctadecanoyl, n-C18:0) + ATP → ADP + H+ + 1,2-dioctadecanoyl-sn-glycerol 3-phosphate  (cytosol)
   Genes: WP_073507998.1

22. Diacylglycerol kinase (n-C18:1) (DAGK181)
   1,2-Diacyl-sn-glycerol (dioctadec-11-enoyl, n-C18:1) + ATP → ADP + H+ + 1,2-dioctadec-11-enoyl-sn-glycerol 3-phosphate  (cytosol)
   Genes: WP_073507998.1

23. Glycerophosphodiester phosphodiesterase (Glycerophosphoglycerol) (GPDDA4), EC 3.1.4.46
   Glycerophosphoglycerol + H2O → Glycerol + Glycerol 3-phosphate + H+  (cytosol)

24. Glycerol-3-phosphate dehydrogenase (NAD) (G3PD1), EC 1.1.1.94
   Glycerol 3-phosphate + NAD+ ⇌ Dihydroxyacetone phosphate + H+ + NADH  (cytosol)
   Genes: WP_073507729.1

25. Lysophospholipase L2 (2-acylglycerophosphotidate, n-C18:0) (LPLIPAL2A180), EC 3.1.1.5
   2-octadecanoyl-sn-glycerol 3-phosphate + H2O → Glycerol 3-phosphate + 2 H+ + Octadecanoate (n-C18:0)  (cytosol)

26. 2-acyl-glycerophospho-ethanolamine acyltransferase (n-C18:0) (2AGPEAT180), EC 2.3.1.40
   2-Acyl-sn-glycero-3-phosphoethanolamine (n-C18:0) + ATP + Octadecanoate (n-C18:0) → AMP + Phosphatidylethanolamine (dioctadecanoyl, n-C18:0) + Diphosphate  (cytosol)
   Genes: WP_073507864.1

27. 2-acyl-glycerophospho-glycerol acyltransferase (n-C18:0) (2AGPGAT180)
   2-Acyl-sn-glycero-3-phosphoglycerol (n-C18:0) + ATP + Octadecanoate (n-C18:0) → AMP + Phosphatidylglycerol (dioctadecanoyl, n-C18:0) + Diphosphate  (cytosol)
   Genes: WP_073507864.1

28. Phosphatidate phosphatase (periplasmic, n-C12:0) (PAPA120pp)
   H2O + 1,2-didodecanoyl-sn-glycerol 3-phosphate → 1,2-Diacyl-sn-glycerol (didodecanoyl, n-C12:0) + Phosphate  (periplasm)

29. Phosphatidate phosphatase (periplasmic, n-C14:1) (PAPA141pp)
   H2O + 1,2-ditetradec-7-enoyl-sn-glycerol 3-phosphate → 1,2-Diacyl-sn-glycerol (ditetradec-7-enoyl, n-C14:1) + Phosphate  (periplasm)

30. Phosphatidate phosphatase (periplasmic, n-C16:1) (PAPA161pp)
   H2O + 1,2-dihexadec-9-enoyl-sn-glycerol 3-phosphate → 1,2-Diacyl-sn-glycerol (dihexadec-9-enoyl, n-C16:1) + Phosphate  (periplasm)

31. Phosphatidate phosphatase (periplasmic, n-C18:0) (PAPA180pp)
   H2O + 1,2-dioctadecanoyl-sn-glycerol 3-phosphate → 1,2-Diacyl-sn-glycerol (dioctadecanoyl, n-C18:0) + Phosphate  (periplasm)

32. Phosphatidate phosphatase (periplasmic, n-C18:1) (PAPA181pp)
   H2O + 1,2-dioctadec-11-enoyl-sn-glycerol 3-phosphate → 1,2-Diacyl-sn-glycerol (dioctadec-11-enoyl, n-C18:1) + Phosphate  (periplasm)

33. Phospholipase A1 (phosphatidate, n-C18:0) (periplasm) (PLIPA1A180pp), EC 3.1.1.32
   H2O + 1,2-dioctadecanoyl-sn-glycerol 3-phosphate → 2-octadecanoyl-sn-glycerol 3-phosphate + Octadecanoate (n-C18:0)  (periplasm)

34. Phospholipase A1 (phosphatidylethanolamine, n-C12:0) (periplasm) (PLIPA1E120pp)
   H2O + Phosphatidylethanolamine (didodecanoyl, n-C12:0) → 2-Acyl-sn-glycero-3-phosphoethanolamine (n-C12:0) + Dodecanoate (n-C12:0) + H+  (periplasm)

35. Phospholipase A1 (phosphatidylethanolamine, n-C14:0) (periplasm) (PLIPA1E140pp)
   H2O + Phosphatidylethanolamine (ditetradecanoyl, n-C14:0) → 2-Acyl-sn-glycero-3-phosphoethanolamine (n-C14:0) + H+ + Tetradecanoate (n-C14:0)  (periplasm)

36. Phospholipase A1 (phosphatidylethanolamine, n-C14:1) (periplasm) (PLIPA1E141pp)
   H2O + Phosphatidylethanolamine (ditetradec-7-enoyl, n-C14:1) → 2-Acyl-sn-glycero-3-phosphoethanolamine (n-C14:1) + H+ + Tetradecenoate (n-C14:1)  (periplasm)

37. Phospholipase A1 (phosphatidylethanolamine, n-C16:0) (periplasm) (PLIPA1E160pp), EC 3.1.1.32
   H2O + Phosphatidylethanolamine (dihexadecanoyl, n-C16:0) → 2-Acyl-sn-glycero-3-phosphoethanolamine (n-C16:0) + H+ + Hexadecanoate (n-C16:0)  (periplasm)

38. Phospholipase A1 (phosphatidylethanolamine, n-C18:0) (periplasm) (PLIPA1E180pp), EC 3.1.1.32
   H2O + Phosphatidylethanolamine (dioctadecanoyl, n-C18:0) → 2-Acyl-sn-glycero-3-phosphoethanolamine (n-C18:0) + H+ + Octadecanoate (n-C18:0)  (periplasm)

39. Phospholipase A1 (phosphatidylethanolamine, n-C18:1) (periplasm) (PLIPA1E181pp)
   H2O + Phosphatidylethanolamine (dioctadec-11-enoyl, n-C18:1) → 2-Acyl-sn-glycero-3-phosphoethanolamine (n-C18:1) + H+ + Octadecenoate (n-C18:1)  (periplasm)

40. Phospholipase A1 (phosphatidylglycerol, n-C14:0) (periplasm) (PLIPA1G140pp)
   H2O + Phosphatidylglycerol (ditetradecanoyl, n-C14:0) → 2-Acyl-sn-glycero-3-phosphoglycerol (n-C14:0) + H+ + Tetradecanoate (n-C14:0)  (periplasm)

41. Phospholipase A1 (phosphatidylglycerol, n-C14:1) (periplasm) (PLIPA1G141pp)
   H2O + Phosphatidylglycerol (ditetradec-7-enoyl, n-C14:1) → 2-Acyl-sn-glycero-3-phosphoglycerol (n-C14:1) + H+ + Tetradecenoate (n-C14:1)  (periplasm)

42. Phospholipase A1 (phosphatidylglycerol, n-C16:0) (periplasm) (PLIPA1G160pp)
   H2O + Phosphatidylglycerol (dihexadecanoyl, n-C16:0) → 2-Acyl-sn-glycero-3-phosphoglycerol (n-C16:0) + H+ + Hexadecanoate (n-C16:0)  (periplasm)

43. Phospholipase A1 (phosphatidylglycerol, n-C18:0) (periplasm) (PLIPA1G180pp)
   H2O + Phosphatidylglycerol (dioctadecanoyl, n-C18:0) → 2-Acyl-sn-glycero-3-phosphoglycerol (n-C18:0) + H+ + Octadecanoate (n-C18:0)  (periplasm)

44. Phospholipase A1 (phosphatidylglycerol, n-C18:1) (periplasm) (PLIPA1G181pp)
   H2O + Phosphatidylglycerol (dioctadec-11-enoyl, n-C18:1) → 2-Acyl-sn-glycero-3-phosphoglycerol (n-C18:1) + H+ + Octadecenoate (n-C18:1)  (periplasm)

45. Phospholipase A2 (phosphatidate, n-C18:0) (periplasm) (PLIPA2A180pp), EC 3.1.1.4
   H2O + 1,2-dioctadecanoyl-sn-glycerol 3-phosphate → 1-octadecanoyl-sn-glycerol 3-phosphate + H+ + Octadecanoate (n-C18:0)  (periplasm)

46. Lysophospholipase L1 (2-acylglycerophosphotidate, n-C18:0) (periplasm) (LPLIPAL1A180pp), EC 3.1.1.5
   1-octadecanoyl-sn-glycerol 3-phosphate + H2O → Glycerol 3-phosphate + H+ + Octadecanoate (n-C18:0)  (periplasm)

47. Sulfite reductase (SO3R)
   5 H+ + 3 NADH + Sulfite → 3 H2O + Hydrogen sulfide + 3 NAD+  (cytosol)

48. Diacylglycerol kinase (n-C14:0) (DAGK140)
   1,2-Diacyl-sn-glycerol (ditetradecanoyl, n-C14:0) + ATP → ADP + H+ + 1,2-ditetradecanoyl-sn-glycerol 3-phosphate  (cytosol)
   Genes: WP_073507998.1

49. Phosphatidate phosphatase (n-C14:0) (PAPA140)
   H2O + 1,2-ditetradecanoyl-sn-glycerol 3-phosphate → 1,2-Diacyl-sn-glycerol (ditetradecanoyl, n-C14:0) + Phosphate  (cytosol)

50. Diacylglycerol kinase (n-C16:0) (DAGK160), EC 2.7.1.107
   1,2-Diacyl-sn-glycerol (dihexadecanoyl, n-C16:0) + ATP → ADP + H+ + 1,2-dihexadecanoyl-sn-glycerol 3-phosphate  (cytosol)
   Genes: WP_073507998.1

51. Phosphatidate phosphatase (n-C16:0) (PAPA160), EC 3.1.3.4
   H2O + 1,2-dihexadecanoyl-sn-glycerol 3-phosphate → 1,2-Diacyl-sn-glycerol (dihexadecanoyl, n-C16:0) + Phosphate  (cytosol)

Genes: WP_073507864.1, WP_073507730.1, WP_073507998.1, WP_073507637.1, WP_073507723.1, WP_073507729.1